GMP biosynthesis in Tepidibacter formicigenes DSM 15518

Class: Purine metabolism. Proteins placed by automatic annotation (unreviewed entries).

Sub-pathway: GMP from XMP (L-Gln route)
Step 1 of 1: GMP synthase (glutamine-hydrolyzing) (EC 6.3.5.2). Genes: guaA (SAMN02744037_02645, A0A1M6TP79)
  XMP + L-glutamine + ATP + H2O = GMP + L-glutamate + AMP + diphosphate + 2 H(+) [RHEA:11680]
